Cholesterol metabolism in Corynebacterium kroppenstedtii DNF00591
Subsystem of AGORA2 Corynebacterium kroppenstedtii DNF00591, a genome-scale metabolic model of Corynebacterium kroppenstedtii DNF00591, version 2.01. It holds 4 reactions and 2 genes.

reaction | equation | compartment | EC | gene rule | PMID
DMATT: Dimethylallyltranstransferase | Dimethylallyl diphosphate + Isopentenyl diphosphate => Geranyl diphosphate + Diphosphate | cytosol | 2.5.1.1 | Corynebacterium_kroppenstedtii_DNF00591__.RAST.CDS.1187 and unknown genes | -
GRTT: Geranyltranstransferase | Geranyl diphosphate + Isopentenyl diphosphate => Farnesyl diphosphate + Diphosphate | cytosol | 2.5.1.10 | Corynebacterium_kroppenstedtii_DNF00591__.RAST.CDS.2129 or unknown genes and Corynebacterium_kroppenstedtii_DNF00591__.RAST.CDS.1187 and unknown gene) | -
FRTT: Farnesyltranstransferase | Farnesyl diphosphate + Isopentenyl diphosphate => 2-trans,6-trans,10-trans-geranylgeranyl diphosphate(3-) + Diphosphate | cytosol | 2.5.1.29 | Corynebacterium_kroppenstedtii_DNF00591__.RAST.CDS.2129 or Corynebacterium_kroppenstedtii_DNF00591__.RAST.CDS.1187 | -
r0488: (R)-Mevalonate:NADP+ Oxidoreductase (Coa Acylating) | CoA + (R)-mevalonate + 2 NADP+ <=> 2 H+ + Hydroxymethylglutaryl-CoA + 2 NADPH | cytosol | 1.1.1.34 | - | -

Genes: Corynebacterium_kroppenstedtii_DNF00591__.RAST.CDS.1187, Corynebacterium_kroppenstedtii_DNF00591__.RAST.CDS.2129